Phenylalanine, tyrosine and tryptophan biosynthesis - Shewanella baltica OS195
KEGG pathway sbn00400
Organism: Shewanella baltica OS195 (Prokaryotes > Bacteria > other Gammaproteobacteria > Shewanella)
The steps and any description are KEGG's general ones. This genome's genes are matched to them by orthology.
Class: Metabolism > Amino acid metabolism

Shikimate pathway, phosphoenolpyruvate + erythrose-4P => chorismate (module M00022, complete in this genome)
Step 1: Phosphoenolpyruvate + D-Erythrose 4-phosphate => 2-Dehydro-3-deoxy-D-arabino-heptonate 7-phosphate. Phosphoenolpyruvate + D-Erythrose 4-phosphate + H2O <=> 2-Dehydro-3-deoxy-D-arabino-heptonate 7-phosphate + Orthophosphate (R01826, EC 2.5.1.54). Catalysed by 3-deoxy-7-phosphoheptulonate synthase: Sbal195_1291, Sbal195_2603, Sbal195_3828.
Step 2: 2-Dehydro-3-deoxy-D-arabino-heptonate 7-phosphate => 3-Dehydroquinate. 2-Dehydro-3-deoxy-D-arabino-heptonate 7-phosphate <=> 3-Dehydroquinate + Orthophosphate (R03083, EC 4.2.3.4). Catalysed by 3-dehydroquinate synthase: Sbal195_4201.
Step 3: 3-Dehydroquinate <=> 3-Dehydroshikimate. 3-Dehydroquinate <=> 3-Dehydroshikimate + H2O (R03084, EC 4.2.1.10). Catalysed by 3-dehydroquinate dehydratase II: Sbal195_3980.
Step 4: 3-Dehydroshikimate <=> Shikimate. Shikimate + NADP+ <=> 3-Dehydroshikimate + NADPH + H+ (R02413, EC 1.1.1.25). Catalysed by shikimate dehydrogenase: Sbal195_0039.
Step 5: Shikimate => Shikimate 3-phosphate. ATP + Shikimate <=> ADP + Shikimate 3-phosphate (R02412, EC 2.7.1.71). Catalysed by shikimate kinase: Sbal195_4202.
Step 6: Shikimate 3-phosphate <=> 5-O-(1-Carboxyvinyl)-3-phosphoshikimate. Phosphoenolpyruvate + Shikimate 3-phosphate <=> Orthophosphate + 5-O-(1-Carboxyvinyl)-3-phosphoshikimate (R03460, EC 2.5.1.19). Catalysed by 3-phosphoshikimate 1-carboxyvinyltransferase: Sbal195_2398.
Step 7: 5-O-(1-Carboxyvinyl)-3-phosphoshikimate => Chorismate. 5-O-(1-Carboxyvinyl)-3-phosphoshikimate <=> Chorismate + Orthophosphate (R01714, EC 4.2.3.5). Catalysed by chorismate synthase: Sbal195_2846.

Tryptophan biosynthesis, chorismate => tryptophan (module M00023, complete in this genome)
Step 1: Chorismate => Anthranilate. Chorismate + Ammonia <=> Anthranilate + Pyruvate + H2O (R00985, EC 4.1.3.27). Catalysed by anthranilate synthase component I: Sbal195_2801; anthranilate synthase component II: Sbal195_2802. Alternatively: Chorismate + L-Glutamine <=> Anthranilate + Pyruvate + L-Glutamate (R00986, EC 4.1.3.27). Catalysed by anthranilate synthase component I: Sbal195_2801; anthranilate synthase component II: Sbal195_2802.
Step 2: Anthranilate <=> N-(5-Phospho-D-ribosyl)anthranilate. N-(5-Phospho-D-ribosyl)anthranilate + Diphosphate <=> Anthranilate + 5-Phospho-alpha-D-ribose 1-diphosphate (R01073, EC 2.4.2.18). Catalysed by anthranilate phosphoribosyltransferase: Sbal195_2803.
Step 3: N-(5-Phospho-D-ribosyl)anthranilate <=> 1-(2-Carboxyphenylamino)-1-deoxy-D-ribulose 5-phosphate (R03509, EC 5.3.1.24). Catalysed by indole-3-glycerol phosphate synthase / phosphoribosylanthranilate isomerase: Sbal195_2804.
Step 4: 1-(2-Carboxyphenylamino)-1-deoxy-D-ribulose 5-phosphate <=> Indoleglycerol phosphate. 1-(2-Carboxyphenylamino)-1-deoxy-D-ribulose 5-phosphate <=> Indoleglycerol phosphate + CO2 + H2O (R03508, EC 4.1.1.48). Catalysed by indole-3-glycerol phosphate synthase / phosphoribosylanthranilate isomerase: Sbal195_2804.
Step 5: Indoleglycerol phosphate <=> L-Tryptophan. L-Serine + Indoleglycerol phosphate <=> L-Tryptophan + D-Glyceraldehyde 3-phosphate + H2O (R02722, EC 4.2.1.20). Catalysed by tryptophan synthase alpha chain: Sbal195_2806; tryptophan synthase beta chain: Sbal195_2805.

Phenylalanine biosynthesis, chorismate => phenylpyruvate => phenylalanine (module M00024, complete in this genome)
Step 1: Chorismate <=> Prephenate (R01715, EC 5.4.99.5). Catalysed by chorismate mutase / prephenate dehydratase: Sbal195_1297; chorismate mutase / prephenate dehydrogenase: Sbal195_1292.
Step 2: Prephenate => Phenylpyruvate. Prephenate <=> Phenylpyruvate + H2O + CO2 (R01373, EC 4.2.1.51). Catalysed by chorismate mutase / prephenate dehydratase: Sbal195_1297.
Step 3: Phenylpyruvate <=> L-Phenylalanine. L-Phenylalanine + 2-Oxoglutarate <=> Phenylpyruvate + L-Glutamate (R00694, EC 2.6.1.1, 2.6.1.57, 2.6.1.9). Catalysed by aspartate aminotransferase: Sbal195_2399; histidinol-phosphate aminotransferase: Sbal195_2538; aromatic-amino-acid transaminase: Sbal195_2206.

Tyrosine biosynthesis, chorismate => HPP => tyrosine (module M00025, complete in this genome)
Step 1: Chorismate <=> Prephenate. Reaction R01715 (Sbal195_1297, Sbal195_1292), as in step 1 of module M00024.
Step 2: Prephenate <=> 3-(4-Hydroxyphenyl)pyruvate. Prephenate + NAD+ <=> 3-(4-Hydroxyphenyl)pyruvate + CO2 + NADH + H+ (R01728, EC 1.3.1.12). Catalysed by chorismate mutase / prephenate dehydrogenase: Sbal195_1292.
Step 3: 3-(4-Hydroxyphenyl)pyruvate <=> L-Tyrosine. L-Tyrosine + 2-Oxoglutarate <=> 3-(4-Hydroxyphenyl)pyruvate + L-Glutamate (R00734, EC 2.6.1.1, 2.6.1.57, 2.6.1.9). Catalysed by aspartate aminotransferase: Sbal195_2399; histidinol-phosphate aminotransferase: Sbal195_2538; aromatic-amino-acid transaminase: Sbal195_2206.

Further reactions
* Prephenate => L-Arogenate. Oxaloacetate + L-Arogenate <=> L-Aspartate + Prephenate (R01731, EC 2.6.1.57). Catalysed by aromatic-amino-acid transaminase: Sbal195_2206.
* L-Arogenate => L-Phenylalanine. L-Arogenate <=> L-Phenylalanine + H2O + CO2 (R00691, EC 4.2.1.51). Catalysed by chorismate mutase / prephenate dehydratase: Sbal195_1297.
* Indoleglycerol phosphate <=> Indole. Indoleglycerol phosphate <=> Indole + D-Glyceraldehyde 3-phosphate (R02340, EC 4.2.1.20). Catalysed by tryptophan synthase alpha chain: Sbal195_2806; tryptophan synthase beta chain: Sbal195_2805.
* Indole => L-Tryptophan. L-Serine + Indole <=> L-Tryptophan + H2O (R00674, EC 4.2.1.20). Catalysed by tryptophan synthase alpha chain: Sbal195_2806; tryptophan synthase beta chain: Sbal195_2805.
* L-Phenylalanine => L-Tyrosine. Tetrahydrobiopterin + L-Phenylalanine + Oxygen <=> Dihydrobiopterin + L-Tyrosine + H2O (R01795, EC 1.14.16.1). Catalysed by phenylalanine-4-hydroxylase: Sbal195_1515.

Modules complete in this genome
* Shikimate pathway, phosphoenolpyruvate + erythrose-4P => chorismate (M00022)
* Tryptophan biosynthesis, chorismate => tryptophan (M00023)
* Phenylalanine biosynthesis, chorismate => phenylpyruvate => phenylalanine (M00024)
* Tyrosine biosynthesis, chorismate => HPP => tyrosine (M00025)
